Tetrahydrofolate interconversion in Desulfosporosinus orientis DSM 765

Class: One-carbon metabolism. Proteins placed by automatic annotation (unreviewed entries).

Member: glycine hydroxymethyltransferase (EC 2.1.2.1). Genes: glyA (Desor_5531, G7WHI4)
  (6R)-5,10-methylene-5,6,7,8-tetrahydrofolate + glycine + H2O = (6S)-5,6,7,8-tetrahydrofolate + L-serine [RHEA:15481]
Member: methylenetetrahydrofolate reductase (NADH) (EC 1.5.1.54); methylenetetrahydrofolate reductase [NAD(P)H] (EC 1.5.1.20). Genes: Desor_4436 (G7W6Z5), Desor_1653 (G7WEW8)
  (6S)-5-methyl-5,6,7,8-tetrahydrofolate + NAD(+) = (6R)-5,10-methylene-5,6,7,8-tetrahydrofolate + NADH + H(+) [RHEA:19821]
Member: formate--tetrahydrofolate ligase (EC 6.3.4.3). Genes: fhs (Desor_0074, G7W7G1), fhs (Desor_2695, G7W931)
  (6S)-5,6,7,8-tetrahydrofolate + formate + ATP = (6R)-10-formyltetrahydrofolate + ADP + phosphate [RHEA:20221]
Member: methenyltetrahydrofolate cyclohydrolase (EC 3.5.4.9); methylenetetrahydrofolate dehydrogenase (NADP(+)) (EC 1.5.1.5). Genes: folD (Desor_1040, G7W868)
  (6R)-5,10-methenyltetrahydrofolate + H2O = (6R)-10-formyltetrahydrofolate + H(+) [RHEA:23700]
  (6R)-5,10-methylene-5,6,7,8-tetrahydrofolate + NADP(+) = (6R)-5,10-methenyltetrahydrofolate + NADPH [RHEA:22812]
